# Enzyme classification > EC_2 transferases > EC_2.3 acyltransferase

Organism: Sequoiadendron giganteum
Source: MapMan bin assignment (PLAZA 5.0)

Genes assigned to this bin (135):
SEGI_17238, SEGI_03366, SEGI_07424, SEGI_30253, SEGI_39919, SEGI_32040, SEGI_34908, SEGI_30966, SEGI_35951, SEGI_33415, SEGI_22223, SEGI_01252, SEGI_31872, SEGI_06311, SEGI_26102, SEGI_13564, SEGI_03074, SEGI_03346, SEGI_29167, SEGI_38832, SEGI_27115, SEGI_17949, SEGI_33319, SEGI_22574, SEGI_29584,
SEGI_00632, SEGI_15569, SEGI_04319, SEGI_26190, SEGI_20386, SEGI_20942, SEGI_25829, SEGI_24327, SEGI_21947, SEGI_15259, SEGI_33784, SEGI_41037, SEGI_27156, SEGI_14614, SEGI_19245, SEGI_26549, SEGI_01814, SEGI_07748, SEGI_36042, SEGI_06586, SEGI_27077, SEGI_05006, SEGI_15679, SEGI_20232, SEGI_18289,
SEGI_26985, SEGI_14093, SEGI_22612, SEGI_29094, SEGI_29157, SEGI_02994, SEGI_25694, SEGI_26172, SEGI_05635, SEGI_22135, SEGI_03879, SEGI_15976, SEGI_14440, SEGI_31593, SEGI_31937, SEGI_04310, SEGI_01214, SEGI_09195, SEGI_36725, SEGI_30312, SEGI_27602, SEGI_18558, SEGI_12650, SEGI_26809, SEGI_25591,
SEGI_34753, SEGI_22898, SEGI_27698, SEGI_29794, SEGI_11538, SEGI_38603, SEGI_29976, SEGI_01950, SEGI_31928, SEGI_22857, SEGI_08603, SEGI_13983, SEGI_38053, SEGI_30955, SEGI_15567, SEGI_20555, SEGI_10773, SEGI_18613, SEGI_17536, SEGI_27185, SEGI_28484, SEGI_01374, SEGI_03533, SEGI_27481, SEGI_26625,
SEGI_02955, SEGI_11428, SEGI_40614, SEGI_09319, SEGI_36599, SEGI_03440, SEGI_34523, SEGI_15554, SEGI_14453, SEGI_22017, SEGI_05368, SEGI_01290, SEGI_28280, SEGI_02852, SEGI_00313, SEGI_33543, SEGI_31436, SEGI_14365, SEGI_11611, SEGI_34638, SEGI_01279, SEGI_03929, SEGI_21004, SEGI_40270, SEGI_27961,
SEGI_28393, SEGI_02232, SEGI_17644, SEGI_24676, SEGI_11661, SEGI_20282, SEGI_01017, SEGI_20049, SEGI_05760, SEGI_00235

Identifier: 50.2.3
Parent bin: Enzyme classification > EC_2 transferases
